Protein biosynthesis > ribosome biogenesis > rRNA biosynthesis > post-transcriptional rRNA modification > pseudouridylation
Miscanthus sinensis, MapMan bin assignment (PLAZA 5.0)

Identifier: 17.1.1.2.2
Parent bin: Protein biosynthesis > ribosome biogenesis > rRNA biosynthesis > post-transcriptional rRNA modification
Child terms with annotated genes: Protein biosynthesis > ribosome biogenesis > rRNA biosynthesis > post-transcriptional rRNA modification > pseudouridylation > H/ACA small nucleolar ribonucleoprotein (snoRNP) rRNA pseudouridylation complex (13); Protein biosynthesis > ribosome biogenesis > rRNA biosynthesis > post-transcriptional rRNA modification > pseudouridylation > rRNA pseudouridine synthase (RsuA) (1)

Protein biosynthesis > ribosome biogenesis > rRNA biosynthesis > post-transcriptional rRNA modification > pseudouridylation > H/ACA small nucleolar ribonucleoprotein (snoRNP) rRNA pseudouridylation complex (13):
- Misin04G038300
- Misin04G099400
- Misin04G370900
- Misin05G116300
- Misin06G097700
- Misin07G408700
- Misin08G202500
- Misin10G140700
- Misin12G226800
- Misin12G230100
- Misin16G192100
- Misin17G193100
- MisinT093400

Protein biosynthesis > ribosome biogenesis > rRNA biosynthesis > post-transcriptional rRNA modification > pseudouridylation > rRNA pseudouridine synthase (RsuA) (1):
Misin02G471700
